A KEGG organism pathway
Organism: Sulfitobacter albidus (Prokaryotes > Bacteria > Alphaproteobacteria > Sulfitobacter)
Genes are placed on KEGG's reference pathway by orthology. The organism may not use every step.

## Reactions
2-Hydroxycyclohexane-1-carbonyl-CoA => 2-Oxocyclohexane-1-carbonyl-CoA. 2-Hydroxycyclohexane-1-carbonyl-CoA + NAD+ <=> 2-Oxocyclohexane-1-carbonyl-CoA + NADH + H+ (R05582, EC 1.1.1.-). Catalysed by 2-hydroxycyclohexanecarboxyl-CoA dehydrogenase: KDD17_17070.
2-Oxo-2,3-dihydrofuran-5-acetate => 3-Oxoadipate. 2-Oxo-2,3-dihydrofuran-5-acetate + H2O <=> 3-Oxoadipate (R02991, EC 3.1.1.24). Catalysed by 3-oxoadipate enol-lactonase: pcaD (KDD17_10605).
Cyclohexane-1-carboxylate => trans-4-Hydroxycyclohexanecarboxylate. Cyclohexane-1-carboxylate + 2 Reduced ferredoxin + Oxygen + 2 H+ <=> trans-4-Hydroxycyclohexanecarboxylate + 2 Oxidized ferredoxin + H2O (R13327, EC 1.14.15.40). Catalysed by ferredoxin, 2Fe-2S: KDD17_03810.
2-Hydroxymuconate <=> gamma-Oxalocrotonate (R03966, EC 5.3.2.6). Catalysed by 4-oxalocrotonate tautomerase: KDD17_17240.
3-Oxoadipyl-CoA => Succinyl-CoA + Acetyl-CoA. Succinyl-CoA + Acetyl-CoA <=> CoA + 3-Oxoadipyl-CoA (R00829, EC 2.3.1.16, 2.3.1.174). Catalysed by acetyl-CoA acyltransferase: KDD17_17720; 3-oxoadipyl-CoA thiolase: pcaF (KDD17_05655).
3-Oxoadipate => Succinyl-CoA. 3-Oxoadipate + Acetyl-CoA <=> Acetoacetate + Succinyl-CoA (R13360, EC 2.3.1.318). Catalysed by 3-oxoadipate:acetyl-CoA acetyltransferase: KDD17_06225.
3,4-Dihydroxybenzoate => 3-Carboxy-cis,cis-muconate. 3,4-Dihydroxybenzoate + Oxygen <=> 3-Carboxy-cis,cis-muconate (R01631, EC 1.13.11.3). Catalysed by protocatechuate 3,4-dioxygenase, alpha subunit: pcaG (KDD17_04310); protocatechuate 3,4-dioxygenase, beta subunit: pcaH (KDD17_04315).
2-Carboxy-2,5-dihydro-5-oxofuran-2-acetate <=> 2-Oxo-2,3-dihydrofuran-5-acetate. 2-Carboxy-2,5-dihydro-5-oxofuran-2-acetate <=> 2-Oxo-2,3-dihydrofuran-5-acetate + CO2 (R03470, EC 4.1.1.44). Catalysed by 4-carboxymuconolactone decarboxylase: pcaC (KDD17_04095), KDD17_08250.
4-Hydroxybenzoate <=> 3,4-Dihydroxybenzoate. 4-Hydroxybenzoate + Oxygen + NADPH + H+ <=> 3,4-Dihydroxybenzoate + NADP+ + H2O (R01298, EC 1.14.13.2). Catalysed by p-hydroxybenzoate 3-monooxygenase: pobA (KDD17_04320).
4-Hydroxybenzoyl-CoA => 4-Hydroxybenzoate. 4-Hydroxybenzoyl-CoA + H2O <=> 4-Hydroxybenzoate + CoA (R01301, EC 3.1.2.23). Catalysed by 4-hydroxybenzoyl-CoA thioesterase: KDD17_00625, KDD17_02750.
Pimeloyl-CoA => 6-Carboxyhex-2-enoyl-CoA. Pimeloyl-CoA + NAD+ <=> 6-Carboxyhex-2-enoyl-CoA + NADH + H+ (R05311, EC 1.3.1.62). Catalysed by pimeloyl-CoA dehydrogenase large subunit: KDD17_01070; pimeloyl-CoA dehydrogenase small subunit: KDD17_01075.
3-Hydroxypimeloyl-CoA => 3-Oxopimeloyl-CoA. 3-Hydroxypimeloyl-CoA + NAD+ <=> 3-Oxopimeloyl-CoA + NADH + H+ (R05305, EC 1.1.1.35). Catalysed by 3-hydroxyacyl-CoA dehydrogenase / enoyl-CoA hydratase / 3-hydroxybutyryl-CoA epimerase: KDD17_10840; 3-hydroxyacyl-CoA dehydrogenase: KDD17_01065, KDD17_17825.
3-Oxopimeloyl-CoA => Glutaryl-CoA. 3-Oxopimeloyl-CoA + CoA <=> Glutaryl-CoA + Acetyl-CoA (R05586, EC 2.3.1.16). Catalysed by acetyl-CoA acyltransferase: KDD17_17720.
Glutaryl-CoA => Crotonoyl-CoA. Glutaryl-CoA + Electron-transferring flavoprotein <=> Crotonoyl-CoA + Reduced electron-transferring flavoprotein + CO2 (R02488, EC 1.3.8.6). Catalysed by glutaryl-CoA dehydrogenase: KDD17_10720.
Crotonoyl-CoA => (S)-3-Hydroxybutanoyl-CoA. (S)-3-Hydroxybutanoyl-CoA <=> Crotonoyl-CoA + H2O (R03026, EC 4.2.1.17). Catalysed by 3-hydroxyacyl-CoA dehydrogenase / enoyl-CoA hydratase / 3-hydroxybutyryl-CoA epimerase: KDD17_10840.
(S)-3-Hydroxybutanoyl-CoA => Acetoacetyl-CoA. (S)-3-Hydroxybutanoyl-CoA + NADP+ <=> Acetoacetyl-CoA + NADPH + H+ (R01976, EC 1.1.1.157). Catalysed by 3-hydroxybutyryl-CoA dehydrogenase: KDD17_12340.
Acetoacetyl-CoA => Acetyl-CoA. 2 Acetyl-CoA <=> CoA + Acetoacetyl-CoA (R00238, EC 2.3.1.16, 2.3.1.9). Catalysed by acetyl-CoA C-acetyltransferase: KDD17_17720, KDD17_11355, KDD17_12965, KDD17_15220, KDD17_16680.

## Compounds on the reference map, across all species
Pyruvate; Acetyl-CoA; Oxaloacetate; Acetaldehyde; Catechol; Succinyl-CoA; Phenol; 4-Hydroxybenzoate; Benzoate; 2,3-Dihydroxybenzoate; 3,4-Dihydroxybenzoate; Acetoacetyl-CoA; Benzoyl-CoA; Glutaryl-CoA; Hydroquinone; 3-Hydroxybenzoate; 2-Hydroxy-2,4-pentadienoate; 2,5-Dihydroxybenzoate; 2-Hydroxymuconate semialdehyde; 3-Oxoadipate; Crotonoyl-CoA; Pimeloyl-CoA; (S)-3-Hydroxybutanoyl-CoA; 3-Carboxy-cis,cis-muconate; 2-Carboxy-2,5-dihydro-5-oxofuran-2-acetate; Benzene; Resorcinol; 2-Maleylacetate; 3-Oxoadipyl-CoA; Glutaconyl-1-CoA; cis,cis-Muconate; 2-Hydroxymuconate; 4-Methoxybenzoate; Benzene-1,2,4-triol; 4-Hydroxybenzoyl-CoA; gamma-Oxalocrotonate; 2-Oxo-2,3-dihydrofuran-5-acetate; 4-Hydroxy-2-oxopentanoate; 2-Pyrone-4,6-dicarboxylate; 3-Hydroxy-cis,cis-muconate; 4-Oxocyclohexanecarboxylate; cis-1,2-Dihydrobenzene-1,2-diol; 4-Carboxy-4-hydroxy-2-oxoadipate; (1E,3E)-4-Hydroxybuta-1,3-diene-1,2,4-tricarboxylate; trans-4-Hydroxycyclohexanecarboxylate; (1E)-4-Oxobut-1-ene-1,2,4-tricarboxylate; 3-Carboxy-2-hydroxymuconate semialdehyde; 4-Carboxy-2-hydroxymuconate semialdehyde; 3-Carboxy-2,5-dihydro-5-oxofuran-2-acetate; 2-Hydroxy-2-hydropyrone-4,6-dicarboxylate; Parapyruvate; 4-Methylene-2-oxoglutarate; (1R,6S)-1,6-Dihydroxycyclohexa-2,4-diene-1-carboxylate; Cyclohexa-1,5-diene-1-carbonyl-CoA; 2-Aminobenzenesulfonate; 3-Sulfocatechol; 3-Hydroxypimeloyl-CoA; 3-Oxopimeloyl-CoA; 6-Carboxyhex-2-enoyl-CoA; 6-Hydroxycyclohex-1-ene-1-carbonyl-CoA; Cyclohexa-2,5-diene-1-carbonyl-CoA; Cyclohexa-1,4-diene-1-carbonyl-CoA; Cyclohex-1-ene-1-carbonyl-CoA; 2-Hydroxycyclohexane-1-carbonyl-CoA; 2-Oxocyclohexane-1-carbonyl-CoA; 6-Oxocyclohex-1-ene-1-carbonyl-CoA; Cyclohexane-1-carboxylate; Cyclohexane-1-carbonyl-CoA; 5-Carboxy-2-pentenoyl-CoA; (S)-5-Oxo-2,5-dihydrofuran-2-acetate; 3,4-Didehydroadipyl-CoA; 3,4-Didehydroadipyl-CoA semialdehyde; 2,3-Epoxy-2,3-dihydrobenzoyl-CoA; 2,6-Dihydroxybenzoate; cis-4-Hydroxycyclohexane-1-carboxylate; 4-Oxocyclohex-2-ene-1-carboxylate; 4-Oxocyclohex-2,5-dienecarboxylate

This pathway is Benzoate degradation - Sulfitobacter albidus.
KEGG pathway sual00362
Class: Metabolism > Xenobiotics biodegradation and metabolism

## Related pathways
Glycolysis / Gluconeogenesis; Citrate cycle (TCA cycle); Tyrosine metabolism; Phenylalanine metabolism; Chlorocyclohexane and chlorobenzene degradation; Aminobenzoate degradation; Folate biosynthesis
